Pyrimidine synthesis in Klebsiella sp OBRC7
Subsystem of AGORA2 Klebsiella sp OBRC7, a genome-scale metabolic model of Klebsiella sp OBRC7, version 2.01. It holds 23 reactions and 21 genes.
Reactions are grouped by the subsystem they have in other AGORA2 strains.

- 2 ATP + L-glutamine + Water + Bicarbonate => 2 ADP + Carbamoyl phosphate + L-glutamate + 2 proton + hydrogenphosphate in the cytoplasm. Carbamoyl-Phosphate Synthase (Glutamine-Hydrolysing) (EC 6.3.5.5), encoded by HMPREF1144_RS26305 and HMPREF1144_RS26310.
- L-aspartate + Carbamoyl phosphate => N-Carbamoyl-L-aspartate + proton + hydrogenphosphate in the cytoplasm. aspartate carbamoyltransferase (EC 2.1.3.2), encoded by HMPREF1144_RS07515 or HMPREF1144_RS07520.
- (S)-dihydroorotate + Water <=> N-Carbamoyl-L-aspartate + proton in the cytoplasm. Dihydroorotase (EC 3.5.2.3), encoded by HMPREF1144_RS16660.
- ATP + L-glutamine + Water + UTP => ADP + CTP + L-glutamate + 2 proton + hydrogenphosphate in the cytoplasm. CTP Synthase (Glutamine) (EC 6.3.4.2), encoded by HMPREF1144_RS00275 or HMPREF1144_RS04375 or HMPREF1144_RS17035.
- (S)-dihydroorotate + Ubiquinone-8 => Orotate + Ubiquinol-8 in the cytoplasm. dihydoorotic acid dehydrogenase (quinone8) (EC 1.3.5.2), encoded by HMPREF1144_RS14890.
- Orotate + 5-Phospho-alpha-D-ribose 1-diphosphate => Orotidine 5-phosphate + Diphosphate in the cytoplasm. Orotidine-5-phosphate pyrophosphate phosphoribosyltransferase (EC 2.4.2.10), encoded by HMPREF1144_RS10605.
- proton + Orotidine 5-phosphate => Carbon dioxide + UMP in the cytoplasm. Orotidine-5-Phosphate Decarboxylase (EC 4.1.1.23), encoded by HMPREF1144_RS17485.
- (S)-dihydroorotate + Menaquinone 8 => Menaquinol 8 + Orotate in the cytoplasm. dihydroorotic acid (menaquinone-8) (EC 1.3.5.2), encoded by HMPREF1144_RS14890.
- ATP + Uridine => ADP + proton + UMP in the cytoplasm. Uridine Kinase (ATP:Uridine) (EC 2.7.1.213, 2.7.1.48), encoded by HMPREF1144_RS25545.
- Cytidine + dCTP => CMP + dCDP + proton in the cytoplasm. cytidine kinase (dCTP:Cytidine) (EC 2.7.1.48), encoded by HMPREF1144_RS25545.
- Cytidine + dUTP => CMP + dUDP + proton in the cytoplasm. cytidine kinase (dUTP:Cytidine) (EC 2.7.1.48), encoded by HMPREF1144_RS25545.
- Cytidine + dATP => CMP + dADP + proton in the cytoplasm. cytidine kinase (dATP:Cytidine) (EC 2.7.1.48), encoded by HMPREF1144_RS25545.
- Cytidine + dGTP => CMP + dGDP + proton in the cytoplasm. cytidine kinase (dGTP:Cytidine) (EC 2.7.1.48), encoded by HMPREF1144_RS25545.
- Cytidine + dTTP => CMP + dTDP + proton in the cytoplasm. cytidine kinase (dTTP:Cytidine) (EC 2.7.1.48), encoded by HMPREF1144_RS25545.
- GTP + Uridine => GDP + proton + UMP in the cytoplasm. uridine kinase (GTP:Uridine) (EC 2.7.1.48), encoded by HMPREF1144_RS25545.
- ITP(3-) + Uridine => proton + IDP(3-) + UMP in the cytoplasm. uridine kinase (ITP:Uridine) (EC 2.7.1.48), encoded by HMPREF1144_RS25545.
- Uridine + UTP => proton + UDP + UMP in the cytoplasm. uridine kinase (UTP:Uridine) (EC 2.7.1.48), encoded by HMPREF1144_RS25545.
- dCTP + Uridine => dCDP + proton + UMP in the cytoplasm. uridine kinase (dCTP:Uridine) (EC 2.7.1.48), encoded by HMPREF1144_RS25545.
- dUTP + Uridine => dUDP + proton + UMP in the cytoplasm. uridine kinase (dUTP:Uridine) (EC 2.7.1.48), encoded by HMPREF1144_RS25545.
- dATP + Uridine => dADP + proton + UMP in the cytoplasm. uridine kinase (dATP:Uridine) (EC 2.7.1.48), encoded by HMPREF1144_RS25545.
- dGTP + Uridine => dGDP + proton + UMP in the cytoplasm. uridine kinase (dGTP:Uridine) (EC 2.7.1.48), encoded by HMPREF1144_RS25545.
- dTTP + Uridine => dTDP + proton + UMP in the cytoplasm. uridine kinase (dTTP:Uridine) (EC 2.7.1.48), encoded by HMPREF1144_RS25545.
- alpha-D-Ribose 5-phosphate + uracil <=> Water + Pseudouridine 5-phosphate in the cytoplasm. yUMP synthetase (EC 4.2.1.70), encoded by (HMPREF1144_RS27505 and HMPREF1144_RS03715) or (HMPREF1144_RS22285 and (HMPREF1144_RS05320 or HMPREF1144_RS26390) and HMPREF1144_RS05795 and HMPREF1144_RS16970 and HMPREF1144_RS17410 and HMPREF1144_RS16715).